DUMP biosynthesis in Grimontia hollisae CIP 101886

Class: Pyrimidine metabolism. Proteins placed by automatic annotation (unreviewed entries).

Sub-pathway: dUMP from dCTP (dUTP route)
Step 1 of 2: dCTP deaminase (EC 3.5.4.13). Genes: dcd (VHA_001469, D0I6V0)
  dCTP + H2O + H(+) = dUTP + NH4(+) [RHEA:22680]
Step 2 of 2: dUTP diphosphatase (EC 3.6.1.23). Genes: dut (VHA_000475, D0I410)
  dUTP + H2O = dUMP + diphosphate + H(+) [RHEA:10248]
